L-isoleucine biosynthesis in Bradyrhizobium icense

Class: Amino-acid biosynthesis. Proteins placed by automatic annotation (unreviewed entries).

Sub-pathway: 2-oxobutanoate from pyruvate
Step 1 of 3: (R)-citramalate synthase (EC 2.3.3.21). Genes: LMTR13_14780 (A0A1B1UER2)
  pyruvate + acetyl-CoA + H2O = (3R)-citramalate + CoA + H(+) [RHEA:19045]

Sub-pathway: L-isoleucine from 2-oxobutanoate
Step 1 of 4: acetolactate synthase (EC 2.2.1.6). Genes: LMTR13_31155 (A0A1B1UM89), LMTR13_31165 (A0A1B1UML4)
  2 pyruvate + H(+) = (2S)-2-acetolactate + CO2 [RHEA:25249]
Step 2 of 4: ketol-acid reductoisomerase (NADP(+)) (EC 1.1.1.86); ketol-acid reductoisomerase [NAD(P)(+)] (EC 1.1.1.383). Genes: ilvC (LMTR13_31135, A0A1B1UML8)
  (2R)-2,3-dihydroxy-3-methylbutanoate + NADP(+) = (2S)-2-acetolactate + NADPH + H(+) [RHEA:22068]
  (2R,3R)-2,3-dihydroxy-3-methylpentanoate + NADP(+) = (S)-2-ethyl-2-hydroxy-3-oxobutanoate + NADPH + H(+) [RHEA:13493]
Step 3 of 4: dihydroxy-acid dehydratase (EC 4.2.1.9). Genes: ilvD (LMTR13_02275, A0A1B1U923), ilvD (LMTR13_19335, A0A1B1UGY8)
  (2R,3R)-2,3-dihydroxy-3-methylpentanoate = (S)-3-methyl-2-oxopentanoate + H2O [RHEA:27694]
  (2R)-2,3-dihydroxy-3-methylbutanoate = 3-methyl-2-oxobutanoate + H2O [RHEA:24809]
Step 4 of 4: branched-chain-amino-acid transaminase (EC 2.6.1.42). Genes: LMTR13_33095 (A0A1B1UNH8)
  L-leucine + 2-oxoglutarate = 4-methyl-2-oxopentanoate + L-glutamate [RHEA:18321]
  L-valine + 2-oxoglutarate = 3-methyl-2-oxobutanoate + L-glutamate [RHEA:24813]
  L-isoleucine + 2-oxoglutarate = (S)-3-methyl-2-oxopentanoate + L-glutamate [RHEA:24801]
Step 4 of 4: branched-chain-amino-acid transaminase (EC 2.6.1.42). Genes: ilvE (LMTR13_33090, A0A1B1UN86)
  L-isoleucine + 2-oxoglutarate = (S)-3-methyl-2-oxopentanoate + L-glutamate [RHEA:24801]
  L-valine + 2-oxoglutarate = 3-methyl-2-oxobutanoate + L-glutamate [RHEA:24813]
  L-leucine + 2-oxoglutarate = 4-methyl-2-oxopentanoate + L-glutamate [RHEA:18321]
